Organism: Lupinus angustifolius

Inferred computationally, by protein orthology, from the curated rice pathway; names of forms and residue numbers follow that pathway's proteins.

Steps, following the curated links (steps without a link are placed after those that make their inputs):

(1) (4alpha)-methyl-(5alpha)-ergosta-8,14,24(28)-trien-3beta-ol+NADPH->4alpha-methylfecosterol+NADP+
(4alpha)-methyl-(5alpha)-ergosta-8,14,24(28)-trien-3beta-ol + NADPH => 4alpha-methylfecosterol + NADP+
Location: cytosol
Enzyme or catalyst: LOC109336634, Delta14-sterol reductase activity (EC 1.3.1.70)
Leads to: step 2

(2) 4alpha-methylfecosterol->24-methylenelophenol
4alpha-methylfecosterol => 24-methylenelophenol
Location: cytosol
Enzyme or catalyst: LOC109358908, cholestenol delta-isomerase activity (EC 5.3.3.5)
Where:
  24-methylenelophenol = 24-methylidenelophenol
Leads to: step 3

(3) 24-methylenesterol C-methyltransferase
24-methylenelophenol + AdoMet => 24-ethylidenelophenol + AdoHcy
Location: cytosol
Enzyme or catalyst: Homologues of C-methyltransferase (LOC_OS03G04340.1), 24-methylenesterol C-methyltransferase activity (EC 2.1.1.143)
Where:
  AdoMet = S-adenosyl-L-methionine zwitterion
  24-ethylidenelophenol = (Z)-24-ethylidenelophenol
  AdoHcy = S-adenosyl-L-homocysteine zwitterion
  Homologues of C-methyltransferase (LOC_OS03G04340.1) = any of LOC109327939, LOC109326439, LOC109343982

(4) Farnesyl-diphosphate farnesyltransferase
FAPP => PPi + PSQPP
Location: cytosol
Enzyme or catalyst: Homologues of squalene synthetase (LOC_OS07G10130.1), obsolete farnesyl-diphosphate farnesyltransferase activity (EC 2.5.1.21)
Where:
  FAPP = 2-trans,6-trans-farnesyl diphosphate(3-)
  PSQPP = presqualene diphosphate
  Homologues of squalene synthetase (LOC_OS07G10130.1) = any of LOC109325850, LOC109344046
Leads to: step 5

(5) presqualene diphosphate+NAD(P)H->squalene+NAD(P)++diphosphate
PSQPP + NAD(P)H => SQNE + NAD(P)+ + PPi
Location: cytosol
Enzyme or catalyst: Homologues of squalene synthetase (LOC_OS07G10130.1), obsolete farnesyl-diphosphate farnesyltransferase activity (EC 2.5.1.21)
Where:
  NAD(P)H = any of NADH, NADPH
  SQNE = squalene
  NAD(P)+ = any of NAD+, NADP+

(6) S-adenosyl-L-methionine+cycloartenol->S-adenosyl-L-homocysteine+24-methylenecycloartenol
AdoMet + cycloartenol => AdoHcy + 24-methylenecycloartenol
Location: cytosol
Enzyme or catalyst: Homologues of cycloartenol-C-24-methyltransferase 1 (LOC_OS07G10600.1), sterol 24-C-methyltransferase activity (EC 2.1.1.41)
Where:
  Homologues of cycloartenol-C-24-methyltransferase 1 (LOC_OS07G10600.1) = any of LOC109333713, LOC109346157

(7) 5-dehydro episterol+NADPH->24-methylenecholesterol+NADP+
5-dehydro episterol + NADPH => 24-methylenecholesterol + NADP+
Location: cytosol
Enzyme or catalyst: LOC109357091, 7-dehydrocholesterol reductase activity (EC 1.3.1.21)

Participating genes (10): LOC109325850, LOC109326439, LOC109327939, LOC109333713, LOC109336634, LOC109343982, LOC109344046, LOC109346157, LOC109357091, LOC109358908

These steps make up the pathway: Sterol biosynthesis
Plant Reactome R-LAN-1119370; GO: sterol biosynthetic process (GO:0016126)

Part of: Secondary metabolism